Organism: Sistotremastrum suecicum HHB10207 ss-3. Proteins placed by automatic annotation (unreviewed entries).

Sub-pathway: protoheme from protoporphyrin-IX
Step 1 of 1: protoporphyrin ferrochelatase (EC 4.98.1.1). Genes: SISSUDRAFT_1048281 (A0A166CK93)
  heme b + 2 H(+) = protoporphyrin IX + Fe(2+) [RHEA:22584]

Pathway: protoheme biosynthesis (porphyrin-containing compound metabolism) in Sistotremastrum suecicum HHB10207 ss-3.
